MapMan bin: Protein homeostasis > ubiquitin-proteasome system > ubiquitin-fold protein conjugation
Species: Capsicum annuum
Database: MapMan bin assignment (PLAZA 5.0)
Identifier: 19.2.2
Parent bin: Protein homeostasis > ubiquitin-proteasome system
Child terms with annotated genes: Protein homeostasis > ubiquitin-proteasome system > ubiquitin-fold protein conjugation > ubiquitin conjugation (ubiquitylation) (209); Protein homeostasis > ubiquitin-proteasome system > ubiquitin-fold protein conjugation > SUMO conjugation (sumoylation) (23); Protein homeostasis > ubiquitin-proteasome system > ubiquitin-fold protein conjugation > RUB/NEDD8 conjugation (neddylation) (14); Protein homeostasis > ubiquitin-proteasome system > ubiquitin-fold protein conjugation > HUB conjugation (1); Protein homeostasis > ubiquitin-proteasome system > ubiquitin-fold protein conjugation > MUB conjugation (18); Protein homeostasis > ubiquitin-proteasome system > ubiquitin-fold protein conjugation > UFM conjugation (5); Protein homeostasis > ubiquitin-proteasome system > ubiquitin-fold protein conjugation > URM conjugation (1); Protein homeostasis > ubiquitin-proteasome system > ubiquitin-fold protein conjugation > Cullin-based ubiquitylation complexes (219)

Protein homeostasis > ubiquitin-proteasome system > ubiquitin-fold protein conjugation > ubiquitin conjugation (ubiquitylation) (209):
CAN.G170.74, CAN.G628.3, CAN.G162.11, CAN.G1711.15, CAN.G170.20, CAN.G1139.11, CAN.G193.8, CAN.G170.77, CAN.G473.33, CAN.G141.4, CAN.G837.19, CAN.G481.53, CAN.G74.28, CAN.G777.7, CAN.G715.6, CAN.G245.8, CAN.G1202.9, CAN.G836.8, CAN.G919.47, CAN.G1682.23, CAN.G689.29, CAN.G1634.1, CAN.G1051.1, CAN.G1415.27, CAN.G1693.9,
CAN.G75.4, CAN.G836.1, CAN.G363.40, CAN.G869.30, CAN.G1659.2, CAN.G714.3, CAN.G358.25, CAN.G184.45, CAN.G839.2, CAN.G3221.1, CAN.G574.44, CAN.G171.8, CAN.G449.14, CAN.G438.90, CAN.G138.5, CAN.G608.20, CAN.G851.39, CAN.G946.4, CAN.G953.2, CAN.G311.133, CAN.G628.34, CAN.G208.16, CAN.G5.38, CAN.G170.72, CAN.G10790.1,
CAN.G186.13, CAN.G1207.7, CAN.G442.7, CAN.G206.57, CAN.G574.2, CAN.G585.37, CAN.G397.37, CAN.G1008.25, CAN.G363.36, CAN.G1041.28, CAN.G1186.43, CAN.G1311.2, CAN.G837.29, CAN.G93.23, CAN.G74.27, CAN.G1415.7, CAN.G1335.6, CAN.G1002.7, CAN.G38.8, CAN.G1076.13, CAN.G575.16, CAN.G411.41, CAN.G1013.10, CAN.G1259.3, CAN.G2440.1,
CAN.G781.30, CAN.G206.126, CAN.G226.20, CAN.G32228.1, CAN.G359.6, CAN.G1141.2, CAN.G394.52, CAN.G1239.3, CAN.G961.3, CAN.G1334.5, CAN.G1569.10, CAN.G321.17, CAN.G628.64, CAN.G1041.43, CAN.G829.2, CAN.G582.11, CAN.G1830.6, CAN.G248.31, CAN.G1313.1, CAN.G1767.3, CAN.G631.21, CAN.G104.12, CAN.G890.32, CAN.G888.11, CAN.G1571.6,
CAN.G481.5, CAN.G1522.10, CAN.G982.37, CAN.G62.19, CAN.G359.11, CAN.G1003.6, CAN.G128.51, CAN.G11.17, CAN.G442.10, CAN.G484.58, CAN.G354.65, CAN.G1089.4, CAN.G358.69, CAN.G1164.44, CAN.G170.21, CAN.G233.2, CAN.G140.32, CAN.G523.70, CAN.G1870.4, CAN.G1132.6, CAN.G625.71, CAN.G623.17, CAN.G841.6, CAN.G1455.4, CAN.G65.177,
CAN.G170.17, CAN.G206.198, CAN.G1569.11, CAN.G65.109, CAN.G945.10, CAN.G62.29, CAN.G853.31, CAN.G628.2, CAN.G327.1, CAN.G888.1, CAN.G1569.12, CAN.G790.54, CAN.G1522.5, CAN.G653.14, CAN.G37.9, CAN.G140.45, CAN.G869.7, CAN.G327.9, CAN.G49.5, CAN.G1767.2, CAN.G874.23, CAN.G790.75, CAN.G742.34, CAN.G371.122, CAN.G853.12,
CAN.G74.26, CAN.G1888.1, CAN.G394.51, CAN.G888.3, CAN.G337.91, CAN.G685.8, CAN.G689.27, CAN.G523.69, CAN.G553.15, CAN.G128.107, CAN.G714.4, CAN.G1110.9, CAN.G574.1, CAN.G525.46, CAN.G1121.5, CAN.G185.5, CAN.G749.27, CAN.G680.24, CAN.G1682.13, CAN.G532.2, CAN.G1443.9, CAN.G1634.2, CAN.G1269.1, CAN.G1147.4, CAN.G905.7,
CAN.G321.16, CAN.G1119.8, CAN.G1569.9, CAN.G1551.3, CAN.G588.70, CAN.G635.25, CAN.G124.13, CAN.G1682.14, CAN.G140.35, CAN.G79.38, CAN.G589.1, CAN.G1039.12, CAN.G568.6, CAN.G1310.9, CAN.G184.43, CAN.G1522.7, CAN.G282.11, CAN.G360.1, CAN.G1687.5, CAN.G1801.9, CAN.G322.103, CAN.G856.8, CAN.G208.17, CAN.G1076.32, CAN.G78.95,
CAN.G170.71, CAN.G1569.8, CAN.G1340.6, CAN.G1492.3, CAN.G782.22, CAN.G371.118, CAN.G226.16, CAN.G255.1, CAN.G463.2

Protein homeostasis > ubiquitin-proteasome system > ubiquitin-fold protein conjugation > SUMO conjugation (sumoylation) (23):
CAN.G1166.16 CAN.G1493.2 CAN.G99.9 CAN.G861.4 CAN.G478.1 CAN.G176.14 CAN.G1251.3 CAN.G1197.1 CAN.G1544.10 CAN.G931.3 CAN.G162.30 CAN.G631.3 CAN.G481.2 CAN.G1635.15 CAN.G82.16 CAN.G370.33 CAN.G337.66 CAN.G591.1 CAN.G1194.17 CAN.G1030.32 CAN.G479.5 CAN.G484.74 CAN.G65.55

Protein homeostasis > ubiquitin-proteasome system > ubiquitin-fold protein conjugation > RUB/NEDD8 conjugation (neddylation) (14):
CAN.G1002.17, CAN.G1041.28, CAN.G1126.21, CAN.G1661.14, CAN.G181.16, CAN.G181.21, CAN.G321.32, CAN.G358.131, CAN.G492.74, CAN.G553.19, CAN.G69.23, CAN.G80.46, CAN.G862.52, CAN.G943.49

Protein homeostasis > ubiquitin-proteasome system > ubiquitin-fold protein conjugation > HUB conjugation (1):
CAN.G219.65

Protein homeostasis > ubiquitin-proteasome system > ubiquitin-fold protein conjugation > MUB conjugation (18):
- CAN.G853.43
- CAN.G1525.1
- CAN.G1274.33
- CAN.G310.6
- CAN.G206.204
- CAN.G150.6
- CAN.G473.128
- CAN.G874.69
- CAN.G623.67
- CAN.G986.48
- CAN.G792.68
- CAN.G354.46
- CAN.G532.89
- CAN.G108.19
- CAN.G1335.2
- CAN.G562.2
- CAN.G535.12
- CAN.G181.22

Protein homeostasis > ubiquitin-proteasome system > ubiquitin-fold protein conjugation > UFM conjugation (5):
CAN.G1483.5 CAN.G352.14 CAN.G723.31 CAN.G755.19 CAN.G947.38

Protein homeostasis > ubiquitin-proteasome system > ubiquitin-fold protein conjugation > URM conjugation (1):
CAN.G170.61

Protein homeostasis > ubiquitin-proteasome system > ubiquitin-fold protein conjugation > Cullin-based ubiquitylation complexes (219):
CAN.G628.50, CAN.G522.3, CAN.G1075.17, CAN.G1437.10, CAN.G676.19, CAN.G790.17, CAN.G1096.1, CAN.G10.6, CAN.G162.146, CAN.G1777.4, CAN.G371.123, CAN.G2177.13, CAN.G185.19, CAN.G162.144, CAN.G402.3, CAN.G1121.3, CAN.G1099.9, CAN.G203.32, CAN.G1607.2, CAN.G1039.2, CAN.G955.3, CAN.G397.11, CAN.G532.60, CAN.G1904.1, CAN.G615.9,
CAN.G623.51, CAN.G1652.19, CAN.G556.9, CAN.G1102.2, CAN.G58.20, CAN.G623.99, CAN.G2702.1, CAN.G2485.2, CAN.G500.31, CAN.G1018.13, CAN.G185.24, CAN.G375.46, CAN.G949.1, CAN.G2075.9, CAN.G500.24, CAN.G497.49, CAN.G162.155, CAN.G187.10, CAN.G575.120, CAN.G132.15, CAN.G410.27, CAN.G588.111, CAN.G4685.1, CAN.G1034.48, CAN.G184.11,
CAN.G943.12, CAN.G855.55, CAN.G1351.2, CAN.G911.43, CAN.G628.51, CAN.G118.13, CAN.G176.9, CAN.G1134.16, CAN.G1492.11, CAN.G749.39, CAN.G1358.15, CAN.G500.30, CAN.G567.11, CAN.G27.30, CAN.G370.17, CAN.G575.75, CAN.G3054.2, CAN.G713.4, CAN.G998.19, CAN.G103.2, CAN.G527.3, CAN.G370.40, CAN.G279.27, CAN.G1005.3, CAN.G1290.2,
CAN.G588.85, CAN.G926.4, CAN.G1437.4, CAN.G82.10, CAN.G583.10, CAN.G884.8, CAN.G484.1, CAN.G321.47, CAN.G394.101, CAN.G476.5, CAN.G314.6, CAN.G291.3, CAN.G500.22, CAN.G17857.1, CAN.G739.2, CAN.G943.17, CAN.G567.12, CAN.G2.27, CAN.G960.62, CAN.G993.14, CAN.G1682.17, CAN.G397.56, CAN.G1660.1, CAN.G1597.2, CAN.G567.54,
CAN.G256.20, CAN.G771.31, CAN.G222.162, CAN.G181.19, CAN.G1272.2, CAN.G203.31, CAN.G136.20, CAN.G943.10, CAN.G2331.2, CAN.G623.97, CAN.G778.4, CAN.G289.27, CAN.G500.25, CAN.G78.147, CAN.G184.10, CAN.G45.10, CAN.G1209.31, CAN.G1655.5, CAN.G1098.3, CAN.G2177.14, CAN.G396.10, CAN.G205.4, CAN.G459.43, CAN.G1799.7, CAN.G58.4,
CAN.G206.144, CAN.G484.34, CAN.G523.32, CAN.G1861.3, CAN.G567.40, CAN.G158.21, CAN.G567.38, CAN.G1904.4, CAN.G183.21, CAN.G379.24, CAN.G1799.4, CAN.G926.5, CAN.G46.5, CAN.G500.27, CAN.G206.218, CAN.G308.13, CAN.G1039.14, CAN.G1075.25, CAN.G1209.30, CAN.G623.93, CAN.G905.38, CAN.G193.14, CAN.G1577.14, CAN.G424.14, CAN.G58.47,
CAN.G1256.12, CAN.G949.9, CAN.G4837.1, CAN.G472.54, CAN.G1259.1, CAN.G500.44, CAN.G5.42, CAN.G1181.14, CAN.G623.46, CAN.G280.9, CAN.G1121.7, CAN.G206.201, CAN.G947.4, CAN.G1068.1, CAN.G248.50, CAN.G651.14, CAN.G1155.4, CAN.G160.47, CAN.G1540.1, CAN.G862.52, CAN.G78.56, CAN.G785.4, CAN.G354.49, CAN.G321.65, CAN.G263.4,
CAN.G993.15, CAN.G504.93, CAN.G1261.6, CAN.G868.12, CAN.G1375.11, CAN.G1273.38, CAN.G1655.4, CAN.G623.89, CAN.G468.7, CAN.G1126.16, CAN.G606.50, CAN.G215.13, CAN.G1661.14, CAN.G1121.8, CAN.G809.67, CAN.G1492.10, CAN.G943.15, CAN.G500.29, CAN.G459.44, CAN.G1075.27, CAN.G1565.8, CAN.G575.102, CAN.G523.30, CAN.G1579.16, CAN.G949.5,
CAN.G1184.7, CAN.G623.83, CAN.G22.40, CAN.G943.7, CAN.G78.151, CAN.G40.1, CAN.G459.18, CAN.G1679.6, CAN.G623.87, CAN.G816.13, CAN.G702.35, CAN.G132.14, CAN.G22.46, CAN.G484.72, CAN.G2.26, CAN.G1121.1, CAN.G39.2, CAN.G1812.3, CAN.G1297.7
